RNA polymerase - Rickettsia sp. MEAM1 (Bemisia tabaci)
KEGG pathway ric03020
Organism: Rickettsia sp. MEAM1 (Bemisia tabaci) (Prokaryotes > Bacteria > Alphaproteobacteria > Rickettsia)
Genes are placed on KEGG's reference pathway by orthology. The organism may not use every step.
Only part of this genome's gene assignments is listed here.
Class: Genetic Information Processing > Transcription

## Genes
* BA173_05540: DNA-directed RNA polymerase subunit alpha [K03040; EC 2.7.7.6]
* BA173_04890: DNA-directed RNA polymerase subunit beta [K03043; EC 2.7.7.6]
* BA173_04895: DNA-directed RNA polymerase subunit beta' [K03046; EC 2.7.7.6]
* BA173_06860: DNA-directed RNA polymerase subunit omega [K03060; EC 2.7.7.6]
